One subsystem of EMBL GEMs Bifidobacterium actinocoloniiforme DSM 22766, a genome-scale metabolic model of Bifidobacterium actinocoloniiforme DSM 22766: 17 reactions and 6 genes.
The model file names no subsystems; reactions are grouped by the subsystem or pathway that their identifiers have in BiGG, VMH, KEGG or MetaCyc, so a group may be only a fragment of its pathway.

1. Chloride transport out via proton antiport (2:1) (periplasm)
   H+ [cytosol] + 2 Chloride [periplasm] → 2 Chloride [cytosol] + H+ [periplasm]
   Genes: WP_033504522.1

2. Iron (II) transport via ABC system (periplasm)
   ATP [cytosol] + H2O [cytosol] + Fe2+ [periplasm] → ADP [cytosol] + Fe2+ [cytosol] + H+ [cytosol] + Phosphate [cytosol]
   Genes: WP_051905242.1

3. Hydrogen sulfide oxidation
   Hydrogen sulfide + 2 O2 → 2 H+ + Sulfate  (cytosol)

4. Potassium transport in via proton symport (periplasm)
   H+ [periplasm] + Potassium [periplasm] → H+ [cytosol] + Potassium [cytosol]
   Genes: WP_081924982.1

5. Magnesium (Mg+2) ABC transporter (ubtake, periplasm), EC 3.6.3.2
   ATP [cytosol] + H2O [cytosol] + Magnesium [periplasm] → ADP [cytosol] + H+ [cytosol] + Magnesium [cytosol] + Phosphate [cytosol]
   Genes: WP_081925015.1

6. Ammonia reversible transport (periplasm)
   Ammonium [periplasm] ⇌ Ammonium [cytosol]
   Genes: none (spontaneous)

7. Cadmium (Cd+2) transport out via proton antiport (periplasm)
   Cadmium [cytosol] + H+ [periplasm] → H+ [cytosol] + Cadmium [periplasm]
   Genes: WP_081924813.1

8. Cadmium (+2) transport in via permease (no H+)
   Cadmium [periplasm] → Cadmium [cytosol]

9. Cobalt II transport via ABC system periplasm I
   ATP [cytosol] + H2O [cytosol] + Co2+ [periplasm] → ADP [cytosol] + Co2+ [cytosol] + H+ [cytosol] + Phosphate [cytosol]

10. Cobalt (Co+2) transport out via proton antiport (periplasm)
   Co2+ [cytosol] + H+ [periplasm] → H+ [cytosol] + Co2+ [periplasm]
   Genes: WP_081924813.1

11. Manganese (Mn+2) transport out via proton antiport (periplasm)
   Mn2+ [cytosol] + H+ [periplasm] → H+ [cytosol] + Mn2+ [periplasm]
   Genes: WP_081924813.1

12. Manganese transport in via permease (no H+)
   Mn2+ [periplasm] → Mn2+ [cytosol]

13. Nickle (Ni+2) transport out via proton antiport (periplasm)
   Nickel [cytosol] + H+ [periplasm] → H+ [cytosol] + Nickel [periplasm]
   Genes: WP_081924813.1

14. Nickel (+2) transport in via permease (no H+)
   Nickel [periplasm] → Nickel [cytosol]

15. Zinc (Zn+2) ABC transporter, efflux (periplasm), EC 3.6.3.5
   ATP [cytosol] + H2O [cytosol] + Zinc [cytosol] → ADP [cytosol] + H+ [cytosol] + Phosphate [cytosol] + Zinc [periplasm]
   Genes: WP_033504513.1

16. Zinc transport in via permease (no H+)
   Zinc [periplasm] → Zinc [cytosol]

17. Zinc (Zn+2) transport out via proton antiport (periplasm)
   Zinc [cytosol] + H+ [periplasm] → H+ [cytosol] + Zinc [periplasm]
   Genes: WP_081924813.1

Genes: WP_081924813.1, WP_033504522.1, WP_051905242.1, WP_081924982.1, WP_081925015.1, WP_033504513.1

Subsystem: Inorganic Ion Transport and Metabolism